Organism: Alcaligenes faecalis ZD02, genome GCF_000967305.2 (Betaproteobacteria); 8 of 10 orthologous groups of one pathway present.

- ThrA, Homoserine dehydrogenase (COG0460; EC 1.1.1.3): UZ73_RS05050 (WP_045931117.1, 432 aa)
  (1) L-homoserine + NAD(+) = L-aspartate 4-semialdehyde + NADH + H(+). (2) L-homoserine + NADP(+) = L-aspartate 4-semialdehyde + NADPH + H(+)
- MetC, Cystathionine gamma-synthase (COG0626; EC 2.5.1.48): UZ73_RS09955 (WP_045930544.1, 398 aa), UZ73_RS16465 (WP_045931629.1, 407 aa)
  O-succinyl-L-homoserine + L-cysteine = L,L-cystathionine + succinate + H(+)
- MET2, Homoserine O-acetyltransferase (COG2021; EC 2.3.1.31): UZ73_RS08770 (WP_042488164.1, 414 aa)
  L-homoserine + acetyl-CoA = O-acetyl-L-homoserine + CoA
- MET17, O-acetylhomoserine sulfhydrylase (COG2873; EC 2.5.1.49): UZ73_RS01585 (WP_045930046.1, 411 aa), UZ73_RS14800 (WP_045931254.1, 426 aa)
  O-acetyl-L-homoserine + methanethiol = L-methionine + acetate + H(+)
- MetE, Methionine synthase II (cobalamin-independent) (COG0620; EC 2.1.1.14): UZ73_RS01280 (WP_045930014.1, 764 aa), UZ73_RS17160 (WP_045931543.1, 763 aa), UZ73_RS17170 (WP_042479886.1, 342 aa)
  5-methyltetrahydropteroyltri-L-glutamate + L-homocysteine = tetrahydropteroyltri-L-glutamate + L-methionine
- MetH1, Methionine synthase I (cobalamin-dependent), methyltransferase domain (COG0646; EC 2.1.1.13): UZ73_RS13375 (WP_045929607.1, 1257 aa)
  (6S)-5-methyl-5,6,7,8-tetrahydrofolate + L-homocysteine = (6S)-5,6,7,8-tetrahydrofolate + L-methionine
- MetH2, Methionine synthase I, cobalamin-binding domain (COG1410; EC 2.1.1.13): UZ73_RS13375 (WP_045929607.1, 1257 aa)
  (6S)-5-methyl-5,6,7,8-tetrahydrofolate + L-homocysteine = (6S)-5,6,7,8-tetrahydrofolate + L-methionine
- MetK, S-adenosylmethionine synthetase (COG0192; EC 2.5.1.6): UZ73_RS08585 (WP_026484120.1, 387 aa)
  L-methionine + ATP + H2O = S-adenosyl-L-methionine + phosphate + diphosphate
Not found in this genome: MetA (COG1897), MetK2 (COG1812)

Pathway or system: Methionine biosynthesis.
